# Fatty acid biosynthesis - Pseudoblastomonas flavescens
KEGG pathway aflv00061
Organism: Pseudoblastomonas flavescens (Prokaryotes > Bacteria > Alphaproteobacteria > Pseudoblastomonas)
Projected from a reference pathway through KEGG orthologs, so not all of it need apply to this organism.
Class: Metabolism > Lipid metabolism

Fatty acid biosynthesis, elongation (module M00083, complete in this genome)
1. Acetyl-[acyl-carrier protein] + Malonyl-[acyl-carrier protein] => Acetoacetyl-[acp]. Acetyl-[acyl-carrier protein] + Malonyl-[acyl-carrier protein] <=> Acetoacetyl-[acp] + CO2 + Acyl-carrier protein (R04355, EC 2.3.1.179). Catalysed by 3-oxoacyl-[acyl-carrier-protein] synthase II: fabF (QQW98_13285).
2. Acetoacetyl-[acp] <=> (3R)-3-Hydroxybutanoyl-[acyl-carrier protein]. (3R)-3-Hydroxybutanoyl-[acyl-carrier protein] + NADP+ <=> Acetoacetyl-[acp] + NADPH + H+ (R04533, EC 1.1.1.100). Catalysed by 3-oxoacyl-[acyl-carrier protein] reductase: fabG (QQW98_10620).
3. (3R)-3-Hydroxybutanoyl-[acyl-carrier protein] <=> But-2-enoyl-[acyl-carrier protein]. (3R)-3-Hydroxybutanoyl-[acyl-carrier protein] <=> But-2-enoyl-[acyl-carrier protein] + H2O (R04428, EC 4.2.1.59). Catalysed by 3-hydroxyacyl-[acyl-carrier-protein] dehydratase: fabZ (QQW98_13455).
4. But-2-enoyl-[acyl-carrier protein] <=> Butyryl-[acp]. Butyryl-[acp] + NAD+ <=> But-2-enoyl-[acyl-carrier protein] + NADH + H+ (R04429, EC 1.3.1.9). Catalysed by enoyl-[acyl-carrier protein] reductase I: fabI (QQW98_04800); enoyl-[acyl-carrier protein] reductase II: QQW98_06275. Alternatively: Butyryl-[acp] + NADP+ <=> But-2-enoyl-[acyl-carrier protein] + NADPH + H+ (R04430, EC 1.3.1.10). Catalysed by enoyl-[acyl-carrier protein] reductase I: fabI.
5. Butyryl-[acp] + Malonyl-[acyl-carrier protein] => 3-Oxohexanoyl-[acp]. Butyryl-[acp] + Malonyl-[acyl-carrier protein] <=> 3-Oxohexanoyl-[acp] + CO2 + Acyl-carrier protein (R04952, EC 2.3.1.179). Catalysed by 3-oxoacyl-[acyl-carrier-protein] synthase II: fabF.
6. 3-Oxohexanoyl-[acp] <=> (3R)-3-Hydroxyhexanoyl-[acyl-carrier protein]. (3R)-3-Hydroxyhexanoyl-[acyl-carrier protein] + NADP+ <=> 3-Oxohexanoyl-[acp] + NADPH + H+ (R04953, EC 1.1.1.100). Catalysed by 3-oxoacyl-[acyl-carrier protein] reductase: fabG.
7. (3R)-3-Hydroxyhexanoyl-[acyl-carrier protein] <=> trans-Hex-2-enoyl-[acp]. (3R)-3-Hydroxyhexanoyl-[acyl-carrier protein] <=> trans-Hex-2-enoyl-[acp] + H2O (R04954, EC 4.2.1.59). Catalysed by 3-hydroxyacyl-[acyl-carrier-protein] dehydratase: fabZ.
8. trans-Hex-2-enoyl-[acp] <=> Hexanoyl-[acp]. Hexanoyl-[acp] + NAD+ <=> trans-Hex-2-enoyl-[acp] + NADH + H+ (R04955, EC 1.3.1.9). Catalysed by enoyl-[acyl-carrier protein] reductase I: fabI; enoyl-[acyl-carrier protein] reductase II: QQW98_06275. Alternatively: Hexanoyl-[acp] + NADP+ <=> trans-Hex-2-enoyl-[acp] + NADPH + H+ (R04956, EC 1.3.1.10). Catalysed by enoyl-[acyl-carrier protein] reductase I: fabI.
9. Hexanoyl-[acp] + Malonyl-[acyl-carrier protein] => 3-Oxooctanoyl-[acp]. Hexanoyl-[acp] + Malonyl-[acyl-carrier protein] <=> 3-Oxooctanoyl-[acp] + CO2 + Acyl-carrier protein (R04957, EC 2.3.1.179). Catalysed by 3-oxoacyl-[acyl-carrier-protein] synthase II: fabF.
10. 3-Oxooctanoyl-[acp] <=> (3R)-3-Hydroxyoctanoyl-[acyl-carrier protein]. (3R)-3-Hydroxyoctanoyl-[acyl-carrier protein] + NADP+ <=> 3-Oxooctanoyl-[acp] + NADPH + H+ (R04536, EC 1.1.1.100). Catalysed by 3-oxoacyl-[acyl-carrier protein] reductase: fabG.
11. (3R)-3-Hydroxyoctanoyl-[acyl-carrier protein] <=> trans-Oct-2-enoyl-[acp]. (3R)-3-Hydroxyoctanoyl-[acyl-carrier protein] <=> trans-Oct-2-enoyl-[acp] + H2O (R04537, EC 4.2.1.59). Catalysed by 3-hydroxyacyl-[acyl-carrier-protein] dehydratase: fabZ.
12. trans-Oct-2-enoyl-[acp] <=> Octanoyl-[acp]. Octanoyl-[acp] + NAD+ <=> trans-Oct-2-enoyl-[acp] + NADH + H+ (R04958, EC 1.3.1.9). Catalysed by enoyl-[acyl-carrier protein] reductase I: fabI; enoyl-[acyl-carrier protein] reductase II: QQW98_06275. Alternatively: Octanoyl-[acp] + NADP+ <=> trans-Oct-2-enoyl-[acp] + NADPH + H+ (R04959, EC 1.3.1.10). Catalysed by enoyl-[acyl-carrier protein] reductase I: fabI.
13. Octanoyl-[acp] + Malonyl-[acyl-carrier protein] => 3-Oxodecanoyl-[acp]. Octanoyl-[acp] + Malonyl-[acyl-carrier protein] <=> 3-Oxodecanoyl-[acp] + CO2 + Acyl-carrier protein (R04960, EC 2.3.1.179). Catalysed by 3-oxoacyl-[acyl-carrier-protein] synthase II: fabF.
14. 3-Oxodecanoyl-[acp] <=> (3R)-3-Hydroxydecanoyl-[acyl-carrier protein]. (3R)-3-Hydroxydecanoyl-[acyl-carrier protein] + NADP+ <=> 3-Oxodecanoyl-[acp] + NADPH (R04534, EC 1.1.1.100). Catalysed by 3-oxoacyl-[acyl-carrier protein] reductase: fabG.
15. (3R)-3-Hydroxydecanoyl-[acyl-carrier protein] <=> trans-Dec-2-enoyl-[acp]. (3R)-3-Hydroxydecanoyl-[acyl-carrier protein] <=> trans-Dec-2-enoyl-[acp] + H2O (R04535, EC 4.2.1.59). Catalysed by 3-hydroxyacyl-[acyl-carrier-protein] dehydratase: fabZ.
16. trans-Dec-2-enoyl-[acp] <=> Decanoyl-[acp]. Decanoyl-[acp] + NAD+ <=> trans-Dec-2-enoyl-[acp] + NADH + H+ (R04961, EC 1.3.1.9). Catalysed by enoyl-[acyl-carrier protein] reductase I: fabI; enoyl-[acyl-carrier protein] reductase II: QQW98_06275. Alternatively: Decanoyl-[acp] + NADP+ <=> trans-Dec-2-enoyl-[acp] + NADPH + H+ (R04962, EC 1.3.1.10). Catalysed by enoyl-[acyl-carrier protein] reductase I: fabI.
17. Decanoyl-[acp] + Malonyl-[acyl-carrier protein] => 3-Oxododecanoyl-[acp]. Decanoyl-[acp] + Malonyl-[acyl-carrier protein] <=> 3-Oxododecanoyl-[acp] + CO2 + Acyl-carrier protein (R04963, EC 2.3.1.179). Catalysed by 3-oxoacyl-[acyl-carrier-protein] synthase II: fabF.
18. 3-Oxododecanoyl-[acp] <=> (3R)-3-Hydroxydodecanoyl-[acyl-carrier protein]. (3R)-3-Hydroxydodecanoyl-[acyl-carrier protein] + NADP+ <=> 3-Oxododecanoyl-[acp] + NADPH + H+ (R04964, EC 1.1.1.100). Catalysed by 3-oxoacyl-[acyl-carrier protein] reductase: fabG.
19. (3R)-3-Hydroxydodecanoyl-[acyl-carrier protein] <=> trans-Dodec-2-enoyl-[acp]. (3R)-3-Hydroxydodecanoyl-[acyl-carrier protein] <=> trans-Dodec-2-enoyl-[acp] + H2O (R04965, EC 4.2.1.59). Catalysed by 3-hydroxyacyl-[acyl-carrier-protein] dehydratase: fabZ.
20. trans-Dodec-2-enoyl-[acp] <=> Dodecanoyl-[acyl-carrier protein]. Dodecanoyl-[acyl-carrier protein] + NAD+ <=> trans-Dodec-2-enoyl-[acp] + NADH + H+ (R04724, EC 1.3.1.9). Catalysed by enoyl-[acyl-carrier protein] reductase I: fabI; enoyl-[acyl-carrier protein] reductase II: QQW98_06275. Alternatively: Dodecanoyl-[acyl-carrier protein] + NADP+ <=> trans-Dodec-2-enoyl-[acp] + NADPH + H+ (R04725, EC 1.3.1.10). Catalysed by enoyl-[acyl-carrier protein] reductase I: fabI.
21. Dodecanoyl-[acyl-carrier protein] + Malonyl-[acyl-carrier protein] => 3-Oxotetradecanoyl-[acp]. Dodecanoyl-[acyl-carrier protein] + Malonyl-[acyl-carrier protein] <=> 3-Oxotetradecanoyl-[acp] + CO2 + Acyl-carrier protein (R04726, EC 2.3.1.179). Catalysed by 3-oxoacyl-[acyl-carrier-protein] synthase II: fabF.
22. 3-Oxotetradecanoyl-[acp] <=> (3R)-3-Hydroxytetradecanoyl-[acyl-carrier protein]. (3R)-3-Hydroxytetradecanoyl-[acyl-carrier protein] + NADP+ <=> 3-Oxotetradecanoyl-[acp] + NADPH + H+ (R04566, EC 1.1.1.100). Catalysed by 3-oxoacyl-[acyl-carrier protein] reductase: fabG.
23. (3R)-3-Hydroxytetradecanoyl-[acyl-carrier protein] <=> trans-Tetradec-2-enoyl-[acp]. (3R)-3-Hydroxytetradecanoyl-[acyl-carrier protein] <=> trans-Tetradec-2-enoyl-[acp] + H2O (R04568, EC 4.2.1.59). Catalysed by 3-hydroxyacyl-[acyl-carrier-protein] dehydratase: fabZ.
24. trans-Tetradec-2-enoyl-[acp] <=> Tetradecanoyl-[acp]. Tetradecanoyl-[acp] + NAD+ <=> trans-Tetradec-2-enoyl-[acp] + NADH + H+ (R04966, EC 1.3.1.9). Catalysed by enoyl-[acyl-carrier protein] reductase I: fabI; enoyl-[acyl-carrier protein] reductase II: QQW98_06275. Alternatively: Tetradecanoyl-[acp] + NADP+ <=> trans-Tetradec-2-enoyl-[acp] + NADPH + H+ (R04967, EC 1.3.1.10). Catalysed by enoyl-[acyl-carrier protein] reductase I: fabI.
25. Tetradecanoyl-[acp] + Malonyl-[acyl-carrier protein] => 3-Oxohexadecanoyl-[acp]. Tetradecanoyl-[acp] + Malonyl-[acyl-carrier protein] <=> 3-Oxohexadecanoyl-[acp] + CO2 + Acyl-carrier protein (R04968, EC 2.3.1.179). Catalysed by 3-oxoacyl-[acyl-carrier-protein] synthase II: fabF.
26. 3-Oxohexadecanoyl-[acp] <=> (3R)-3-Hydroxypalmitoyl-[acyl-carrier protein]. (3R)-3-Hydroxypalmitoyl-[acyl-carrier protein] + NADP+ <=> 3-Oxohexadecanoyl-[acp] + NADPH + H+ (R04543, EC 1.1.1.100). Catalysed by 3-oxoacyl-[acyl-carrier protein] reductase: fabG.
27. (3R)-3-Hydroxypalmitoyl-[acyl-carrier protein] <=> trans-Hexadec-2-enoyl-[acp]. (3R)-3-Hydroxypalmitoyl-[acyl-carrier protein] <=> trans-Hexadec-2-enoyl-[acp] + H2O (R04544, EC 4.2.1.59). Catalysed by 3-hydroxyacyl-[acyl-carrier-protein] dehydratase: fabZ.
28. trans-Hexadec-2-enoyl-[acp] <=> Hexadecanoyl-[acp]. Hexadecanoyl-[acp] + NAD+ <=> trans-Hexadec-2-enoyl-[acp] + NADH + H+ (R04969, EC 1.3.1.9). Catalysed by enoyl-[acyl-carrier protein] reductase I: fabI; enoyl-[acyl-carrier protein] reductase II: QQW98_06275. Alternatively: Hexadecanoyl-[acp] + NADP+ <=> trans-Hexadec-2-enoyl-[acp] + NADPH + H+ (R04970, EC 1.3.1.10). Catalysed by enoyl-[acyl-carrier protein] reductase I: fabI.

Fatty acid biosynthesis, initiation (module M00082, complete in this genome)
1. Acetyl-CoA <=> Malonyl-CoA. ATP + Acetyl-CoA + HCO3- <=> ADP + Orthophosphate + Malonyl-CoA (R00742, EC 6.4.1.2). Catalysed by acetyl-CoA carboxylase, biotin carboxylase subunit: accC (QQW98_13700); acetyl-CoA carboxylase carboxyl transferase subunit alpha: QQW98_13030; acetyl-CoA carboxylase carboxyl transferase subunit beta: accD (QQW98_10385); acetyl-CoA carboxylase biotin carboxyl carrier protein: accB (QQW98_13695).
2. Malonyl-CoA => Malonyl-[acyl-carrier protein]. Malonyl-CoA + Acyl-carrier protein <=> CoA + Malonyl-[acyl-carrier protein] (R01626, EC 2.3.1.39). Catalysed by [acyl-carrier-protein] S-malonyltransferase: fabD (QQW98_10615).
3. From the substrate of step 1: Acetyl-CoA => Acetyl-[acyl-carrier protein]. Reaction R01624. No gene is listed for this step.
4. Acetyl-[acyl-carrier protein] + Malonyl-[acyl-carrier protein] => Acetoacetyl-[acp]. Reaction R04355 (fabF), as in step 1 of module M00083.
* Alternative to steps 3-4: Acetyl-CoA + Malonyl-[acyl-carrier protein] => Acetoacetyl-[acp]. Acetyl-CoA + Malonyl-[acyl-carrier protein] <=> Acetoacetyl-[acp] + CoA + CO2 (R10707, EC 2.3.1.180). Catalysed by 3-oxoacyl-[acyl-carrier-protein] synthase III: QQW98_13815.

Further reactions
* Hexadecanoic acid => Palmitoyl-CoA. ATP + Hexadecanoic acid + CoA <=> AMP + Palmitoyl-CoA + Diphosphate (R01280, EC 6.2.1.3). Catalysed by long-chain-fatty-acid---CoA ligase: QQW98_04870, QQW98_05245.
* Acyl-[acyl-carrier protein] + Malonyl-[acyl-carrier protein] => 3-Oxoacyl-[acyl-carrier protein]. Acyl-[acyl-carrier protein] + Malonyl-[acyl-carrier protein] <=> 3-Oxoacyl-[acyl-carrier protein] + CO2 + Acyl-carrier protein (R02768, EC 2.3.1.179). Catalysed by 3-oxoacyl-[acyl-carrier-protein] synthase II: fabF.
* 3-Oxoacyl-[acyl-carrier protein] <=> (3R)-3-Hydroxyacyl-[acyl-carrier protein]. (3R)-3-Hydroxyacyl-[acyl-carrier protein] + NADP+ <=> 3-Oxoacyl-[acyl-carrier protein] + NADPH + H+ (R02767, EC 1.1.1.100). Catalysed by 3-oxoacyl-[acyl-carrier protein] reductase: fabG.
* (3R)-3-Hydroxyacyl-[acyl-carrier protein] <=> trans-2,3-Dehydroacyl-[acyl-carrier protein]. (3R)-3-Hydroxyacyl-[acyl-carrier protein] <=> trans-2,3-Dehydroacyl-[acyl-carrier protein] + H2O (R10208, EC 4.2.1.59). Catalysed by 3-hydroxyacyl-[acyl-carrier-protein] dehydratase: fabZ.
* trans-2,3-Dehydroacyl-[acyl-carrier protein] <=> Acyl-[acyl-carrier protein]. Acyl-[acyl-carrier protein] + NAD+ <=> trans-2,3-Dehydroacyl-[acyl-carrier protein] + NADH + H+ (R01403, EC 1.3.1.9). Catalysed by enoyl-[acyl-carrier protein] reductase I: fabI; enoyl-[acyl-carrier protein] reductase II: QQW98_06275.
* trans-2,3-Dehydroacyl-[acyl-carrier protein] <=> Acyl-[acyl-carrier protein]. Acyl-[acyl-carrier protein] + NADP+ <=> trans-2,3-Dehydroacyl-[acyl-carrier protein] + NADPH + H+ (R01404, EC 1.3.1.10). Catalysed by enoyl-[acyl-carrier protein] reductase I: fabI.
* Hexadecanoyl-[acp] + Malonyl-[acyl-carrier protein] => 3-Oxostearoyl-[acp]. Hexadecanoyl-[acp] + Malonyl-[acyl-carrier protein] <=> 3-Oxostearoyl-[acp] + Acyl-carrier protein + CO2 (R07762, EC 2.3.1.179). Catalysed by 3-oxoacyl-[acyl-carrier-protein] synthase II: fabF.
* 3-Oxostearoyl-[acp] <=> (3R)-3-Hydroxyoctadecanoyl-[acyl-carrier protein]. 3-Oxostearoyl-[acp] + NADPH + H+ <=> (3R)-3-Hydroxyoctadecanoyl-[acyl-carrier protein] + NADP+ (R07763, EC 1.1.1.100). Catalysed by 3-oxoacyl-[acyl-carrier protein] reductase: fabG.
* (3R)-3-Hydroxyoctadecanoyl-[acyl-carrier protein] <=> (2E)-Octadecenoyl-[acp]. (3R)-3-Hydroxyoctadecanoyl-[acyl-carrier protein] <=> (2E)-Octadecenoyl-[acp] + H2O (R07764, EC 2.3.1.-, 4.2.1.-). Catalysed by 3-hydroxyacyl-[acyl-carrier-protein] dehydratase: fabZ.
* (2E)-Octadecenoyl-[acp] <=> Octadecanoyl-[acyl-carrier protein]. (2E)-Octadecenoyl-[acp] + NADH + H+ <=> Octadecanoyl-[acyl-carrier protein] + NAD+ (R07765, EC 1.3.1.9). Catalysed by enoyl-[acyl-carrier protein] reductase I: fabI; enoyl-[acyl-carrier protein] reductase II: QQW98_06275.
* Long-chain fatty acid => Long-chain acyl-CoA. ATP + Long-chain fatty acid + CoA <=> AMP + Diphosphate + Long-chain acyl-CoA (R00390, EC 6.2.1.3). Catalysed by long-chain-fatty-acid---CoA ligase: QQW98_04870, QQW98_05245.

Other genes on the map
* QQW98_04185: acyl carrier protein [K02078]
* QQW98_13290: acyl carrier protein [K02078]

Modules complete in this genome
* beta-Oxidation, acyl-CoA synthesis (M00086)
* Fatty acid biosynthesis, initiation (M00082)
* Fatty acid biosynthesis, elongation (M00083)
